Organism: Stackebrandtia albiflava. Proteins placed by automatic annotation (unreviewed entries).

Other members. Genes: LX16_4328 (A0A562UR87), LX16_2852 (A0A562V2K2), LX16_3530 (A0A562V4F7)

Pathway: methylamine degradation (one-carbon metabolism) in Stackebrandtia albiflava.
